Organism: Novosphingobium malaysiense. Proteins placed by automatic annotation (unreviewed entries).

Sub-pathway: (S)-allantoin from urate
Step 3 of 3: 2-oxo-4-hydroxy-4-carboxy-5-ureidoimidazoline decarboxylase (EC 4.1.1.97). Genes: LK12_03035 (A0A0B1ZVW9)
  5-hydroxy-2-oxo-4-ureido-2,5-dihydro-1H-imidazole-5-carboxylate + H(+) = (S)-allantoin + CO2 [RHEA:26301]

Pathway: urate degradation (purine metabolism) in Novosphingobium malaysiense.
